Polypeptide chain elongation in Antarctobacter albus

Class: Protein biosynthesis. Proteins placed by automatic annotation (unreviewed entries).

Other members. Genes: efp (OA50_05085, A0A0B3RGI2)
